L-tryptophan biosynthesis in Pseudomonas lini

Class: Amino-acid biosynthesis. Proteins placed by automatic annotation (unreviewed entries).

Sub-pathway: L-tryptophan from chorismate
Step 1 of 5: anthranilate synthase (EC 4.1.3.27). Genes: trpE (SAMN04490191_1674, A0A0J6H318)
  chorismate + L-glutamine = anthranilate + pyruvate + L-glutamate + H(+) [RHEA:21732]
Step 2 of 5: anthranilate phosphoribosyltransferase (EC 2.4.2.18). Genes: trpD (SAMN04490191_1679, A0A0J6H0Q5)
  N-(5-phospho-beta-D-ribosyl)anthranilate + diphosphate = 5-phospho-alpha-D-ribose 1-diphosphate + anthranilate [RHEA:11768]
Step 3 of 5: phosphoribosylanthranilate isomerase (EC 5.3.1.24). Genes: trpF (SAMN04490191_5057, A0A0J6HGN9)
  N-(5-phospho-beta-D-ribosyl)anthranilate = 1-(2-carboxyphenylamino)-1-deoxy-D-ribulose 5-phosphate [RHEA:21540]
Step 4 of 5: indole-3-glycerol-phosphate synthase (EC 4.1.1.48). Genes: trpC (SAMN04490191_1680, A0A0J6H1I9)
  1-(2-carboxyphenylamino)-1-deoxy-D-ribulose 5-phosphate + H(+) = (1S,2R)-1-C-(indol-3-yl)glycerol 3-phosphate + CO2 + H2O [RHEA:23476]
Step 5 of 5: tryptophan synthase (EC 4.2.1.20). Genes: trpB (SAMN04490191_0905, A0A0J6GVZ6), trpA (SAMN04490191_0904, A0A0J6H538)
  (1S,2R)-1-C-(indol-3-yl)glycerol 3-phosphate + L-serine = D-glyceraldehyde 3-phosphate + L-tryptophan + H2O [RHEA:10532]
